Organism: Lapillicoccus jejuensis. Proteins placed by automatic annotation (unreviewed entries).

Other members. Genes: FB458_1124 (A0A542DY82)

Pathway: phytoene biosynthesis (carotenoid biosynthesis) in Lapillicoccus jejuensis.
